Organism: Thermomonospora cellulosilytica. Proteins placed by automatic annotation (unreviewed entries).

Sub-pathway: 4-amino-2-methyl-5-diphosphomethylpyrimidine from 5-amino-1-(5-phospho-D-ribosyl)imidazole
Step 2 of 3: hydroxymethylpyrimidine kinase (EC 2.7.1.49); phosphooxymethylpyrimidine kinase (EC 2.7.4.7). Genes: HNR21_006014 (A0A7W3N469)
  4-amino-5-hydroxymethyl-2-methylpyrimidine + ATP = 4-amino-2-methyl-5-(phosphooxymethyl)pyrimidine + ADP + H(+) [RHEA:23096]
  4-amino-2-methyl-5-(phosphooxymethyl)pyrimidine + ATP = 4-amino-2-methyl-5-(diphosphooxymethyl)pyrimidine + ADP [RHEA:19893]

Sub-pathway: thiamine phosphate from 4-amino-2-methyl-5-diphosphomethylpyrimidine and 4-methyl-5-(2-phosphoethyl)-thiazole
Step 1 of 1: thiamine phosphate synthase (EC 2.5.1.3). Genes: thiE (HNR21_005507, A0A7W3N330)
  2-(2-carboxy-4-methylthiazol-5-yl)ethyl phosphate + 4-amino-2-methyl-5-(diphosphooxymethyl)pyrimidine + 2 H(+) = thiamine phosphate + CO2 + diphosphate [RHEA:47848]
  2-[(2R,5Z)-2-carboxy-4-methylthiazol-5(2H)-ylidene]ethyl phosphate + 4-amino-2-methyl-5-(diphosphooxymethyl)pyrimidine + 2 H(+) = thiamine phosphate + CO2 + diphosphate [RHEA:47844]
  4-methyl-5-(2-phosphooxyethyl)-thiazole + 4-amino-2-methyl-5-(diphosphooxymethyl)pyrimidine + H(+) = thiamine phosphate + diphosphate [RHEA:22328]

Sub-pathway: thiamine diphosphate from thiamine phosphate
Step 1 of 1: thiamine-phosphate kinase (EC 2.7.4.16). Genes: thiL (HNR21_001591, A0A7W3MVK0), thiL (HNR21_006016, A0A7W3N3Z9)
  thiamine phosphate + ATP = thiamine diphosphate + ADP [RHEA:15913]

Not placed at a step:
Member: glycine oxidase (EC 1.4.3.19). Genes: HNR21_005510 (A0A7W3RAP5)
  glycine + O2 + H2O = glyoxylate + H2O2 + NH4(+) [RHEA:11532]
Member: tRNA uracil 4-sulfurtransferase (EC 2.8.1.4). Genes: thiI (HNR21_005520, A0A7W3N313)
  [ThiI sulfur-carrier protein]-S-sulfanyl-L-cysteine + a uridine in tRNA + 2 reduced [2Fe-2S]-[ferredoxin] + ATP + H(+) = [ThiI sulfur-carrier protein]-L-cysteine + a 4-thiouridine in tRNA + 2 oxidized [2Fe-2S]-[ferredoxin] + AMP + diphosphate [RHEA:24176]
  [ThiS sulfur-carrier protein]-C-terminal Gly-Gly-AMP + S-sulfanyl-L-cysteinyl-[cysteine desulfurase] + AH2 = [ThiS sulfur-carrier protein]-C-terminal-Gly-aminoethanethioate + L-cysteinyl-[cysteine desulfurase] + A + AMP + 2 H(+) [RHEA:43340]
Member: phosphomethylpyrimidine synthase (EC 4.1.99.17). Genes: thiC (HNR21_004497, A0A7W3N162)
  5-amino-1-(5-phospho-beta-D-ribosyl)imidazole + S-adenosyl-L-methionine = 4-amino-2-methyl-5-(phosphooxymethyl)pyrimidine + CO + 5'-deoxyadenosine + formate + L-methionine + 3 H(+) [RHEA:24840]
Member: thiazole synthase (EC 2.8.1.10). Genes: thiG (HNR21_005512, A0A7W3RBV3)
  [ThiS sulfur-carrier protein]-C-terminal-Gly-aminoethanethioate + 2-iminoacetate + 1-deoxy-D-xylulose 5-phosphate = [ThiS sulfur-carrier protein]-C-terminal Gly-Gly + 2-[(2R,5Z)-2-carboxy-4-methylthiazol-5(2H)-ylidene]ethyl phosphate + 2 H2O + H(+) [RHEA:26297]

Pathway: thiamine diphosphate biosynthesis (cofactor biosynthesis) in Thermomonospora cellulosilytica.
